Organism: Agrobacterium bohemicum. Proteins placed by automatic annotation (unreviewed entries).

Member: UDP-N-acetylglucosamine diphosphorylase (EC 2.7.7.23); glucosamine-1-phosphate N-acetyltransferase (EC 2.3.1.157). Genes: glmU (ATO67_18415, A0A135P868)
  N-acetyl-alpha-D-glucosamine 1-phosphate + UTP + H(+) = UDP-N-acetyl-alpha-D-glucosamine + diphosphate [RHEA:13509]
  alpha-D-glucosamine 1-phosphate + acetyl-CoA = N-acetyl-alpha-D-glucosamine 1-phosphate + CoA + H(+) [RHEA:13725]
Member: UDP-3-O-(3-hydroxymyristoyl)glucosamine N-acyltransferase (EC 2.3.1.191). Genes: lpxD (ATO67_01225, A0A135P5L9)
  a UDP-3-O-[(3R)-3-hydroxyacyl]-alpha-D-glucosamine + a (3R)-hydroxyacyl-[ACP] = a UDP-2-N,3-O-bis[(3R)-3-hydroxyacyl]-alpha-D-glucosamine + holo-[ACP] + H(+) [RHEA:53836]

Pathway: LPS lipid A biosynthesis (bacterial outer membrane biogenesis) in Agrobacterium bohemicum.
